Menaquinone biosynthesis in Vibrio renipiscarius

Class: Quinol/quinone metabolism. Proteins placed by automatic annotation (unreviewed entries).

Sub-pathway: menaquinol from 1,4-dihydroxy-2-naphthoate
Step 1 of 2: 1,4-dihydroxy-2-naphthoate polyprenyltransferase (EC 2.5.1.74). Genes: menA (OJ16_08605, A0A0C2NLF3)
  an all-trans-polyprenyl diphosphate + 1,4-dihydroxy-2-naphthoate + H(+) = a 2-demethylmenaquinol + CO2 + diphosphate [RHEA:26478]
Step 2 of 2: demethylmenaquinone methyltransferase (EC 2.1.1.163); 2-methoxy-6-polyprenyl-1,4-benzoquinol methylase (EC 2.1.1.201). Genes: ubiE (OJ16_09400, A0A0C2P227)
  a 2-demethylmenaquinol + S-adenosyl-L-methionine = a menaquinol + S-adenosyl-L-homocysteine + H(+) [RHEA:42640]
  a 2-methoxy-6-(all-trans-polyprenyl)benzene-1,4-diol + S-adenosyl-L-methionine = a 5-methoxy-2-methyl-3-(all-trans-polyprenyl)benzene-1,4-diol + S-adenosyl-L-homocysteine + H(+) [RHEA:28286]

Not placed at a step:
Member: o-succinylbenzoate synthase (EC 4.2.1.113). Genes: menC (OJ16_05305, A0A0C2KC91)
  (1R,6R)-6-hydroxy-2-succinyl-cyclohexa-2,4-diene-1-carboxylate = 2-succinylbenzoate + H2O [RHEA:10196]
Member: isochorismate synthase (EC 5.4.4.2). Genes: menF (OJ16_05285, A0A0C2NML5)
  chorismate = isochorismate [RHEA:18985]
Member: 2-succinyl-6-hydroxy-2,4-cyclohexadiene-1-carboxylate synthase (EC 4.2.99.20). Genes: menH (OJ16_05295, A0A0C2NU02)
  5-enolpyruvoyl-6-hydroxy-2-succinyl-cyclohex-3-ene-1-carboxylate = (1R,6R)-6-hydroxy-2-succinyl-cyclohexa-2,4-diene-1-carboxylate + pyruvate [RHEA:25597]
Member: 1,4-dihydroxy-2-naphthoyl-CoA synthase (EC 4.1.3.36). Genes: menB (OJ16_05300, A0A0C2KEW0)
  2-succinylbenzoyl-CoA + H(+) = 1,4-dihydroxy-2-naphthoyl-CoA + H2O [RHEA:26562]
